Regulon: AALP_AA4G042500 targets (part 2 of 2)
Species: Arabis alpina
Database: PlantRegMap
Method: promoter scan with the factor's binding motif, no further support

Genes with the motif in their promoter, continued:
AALP_AA5G225200 AALP_AA5G225300 AALP_AA5G225400 AALP_AA5G229200 AALP_AA5G229900 AALP_AA5G230800 AALP_AA5G231300 AALP_AA5G231900 AALP_AA5G232800 AALP_AA5G234300 AALP_AA5G234600 AALP_AA5G234700 AALP_AA5G236500 AALP_AA5G237200 AALP_AA5G237800 AALP_AA5G240600 AALP_AA5G243200 AALP_AA5G244000 AALP_AA5G244400 AALP_AA5G244800 AALP_AA5G247500 AALP_AA5G247600 AALP_AA5G248300 AALP_AA5G249700 AALP_AA5G249900
AALP_AA5G250000 AALP_AA5G250100 AALP_AA5G250700 AALP_AA5G250900 AALP_AA5G251700 AALP_AA5G252600 AALP_AA5G253300 AALP_AA5G253500 AALP_AA5G255200 AALP_AA5G259200 AALP_AA5G259500 AALP_AA5G261300 AALP_AA5G261700 AALP_AA5G263200 AALP_AA5G264000 AALP_AA5G264200 AALP_AA5G265700 AALP_AA5G267300 AALP_AA5G268200 AALP_AA5G268500 AALP_AA5G268600 AALP_AA5G270800 AALP_AA5G272800 AALP_AA5G274200 AALP_AA5G275300
AALP_AA5G276300 AALP_AA5G277100 AALP_AA5G277200 AALP_AA5G280000 AALP_AA5G283900 AALP_AA5G286700 AALP_AA5G286800 AALP_AA5G287300 AALP_AA5G287400 AALP_AA5G288600 AALP_AA5G290800 AALP_AA5G290900 AALP_AA5G291000 AALP_AA6G001600 AALP_AA6G001700 AALP_AA6G002500 AALP_AA6G002800 AALP_AA6G003000 AALP_AA6G003200 AALP_AA6G004700 AALP_AA6G006300 AALP_AA6G006900 AALP_AA6G007400 AALP_AA6G012500 AALP_AA6G012900
AALP_AA6G013800 AALP_AA6G014800 AALP_AA6G015200 AALP_AA6G016300 AALP_AA6G017000 AALP_AA6G018100 AALP_AA6G018700 AALP_AA6G019400 AALP_AA6G021700 AALP_AA6G022700 AALP_AA6G022900 AALP_AA6G023000 AALP_AA6G023400 AALP_AA6G024100 AALP_AA6G024600 AALP_AA6G025000 AALP_AA6G025900 AALP_AA6G026600 AALP_AA6G027500 AALP_AA6G028200 AALP_AA6G028900 AALP_AA6G029400 AALP_AA6G029700 AALP_AA6G029800 AALP_AA6G030900
AALP_AA6G032100 AALP_AA6G032500 AALP_AA6G032800 AALP_AA6G033700 AALP_AA6G034300 AALP_AA6G035200 AALP_AA6G035300 AALP_AA6G035600 AALP_AA6G037100 AALP_AA6G039200 AALP_AA6G039900 AALP_AA6G041600 AALP_AA6G041800 AALP_AA6G045900 AALP_AA6G048100 AALP_AA6G048800 AALP_AA6G050400 AALP_AA6G052200 AALP_AA6G054000 AALP_AA6G055900 AALP_AA6G057000 AALP_AA6G059600 AALP_AA6G061300 AALP_AA6G063100 AALP_AA6G063200
AALP_AA6G063600 AALP_AA6G063900 AALP_AA6G065900 AALP_AA6G067200 AALP_AA6G067900 AALP_AA6G068400 AALP_AA6G069500 AALP_AA6G069900 AALP_AA6G070300 AALP_AA6G071700 AALP_AA6G072900 AALP_AA6G073100 AALP_AA6G073200 AALP_AA6G073600 AALP_AA6G074300 AALP_AA6G075900 AALP_AA6G076700 AALP_AA6G077500 AALP_AA6G077800 AALP_AA6G079600 AALP_AA6G081100 AALP_AA6G083300 AALP_AA6G083900 AALP_AA6G084700 AALP_AA6G087600
AALP_AA6G088600 AALP_AA6G088900 AALP_AA6G089600 AALP_AA6G089900 AALP_AA6G090300 AALP_AA6G091400 AALP_AA6G091500 AALP_AA6G091800 AALP_AA6G092900 AALP_AA6G093100 AALP_AA6G094400 AALP_AA6G096000 AALP_AA6G096300 AALP_AA6G096400 AALP_AA6G097900 AALP_AA6G098100 AALP_AA6G098800 AALP_AA6G101000 AALP_AA6G101900 AALP_AA6G106300 AALP_AA6G106400 AALP_AA6G106700 AALP_AA6G107000 AALP_AA6G109600 AALP_AA6G109700
AALP_AA6G110200 AALP_AA6G110900 AALP_AA6G111100 AALP_AA6G112700 AALP_AA6G113000 AALP_AA6G114100 AALP_AA6G116500 AALP_AA6G117200 AALP_AA6G117300 AALP_AA6G118700 AALP_AA6G119200 AALP_AA6G119500 AALP_AA6G120300 AALP_AA6G122900 AALP_AA6G124100 AALP_AA6G124200 AALP_AA6G124300 AALP_AA6G124500 AALP_AA6G128400 AALP_AA6G129800 AALP_AA6G130500 AALP_AA6G131500 AALP_AA6G132600 AALP_AA6G132800 AALP_AA6G133600
AALP_AA6G135800 AALP_AA6G136700 AALP_AA6G136800 AALP_AA6G138300 AALP_AA6G139900 AALP_AA6G142800 AALP_AA6G144600 AALP_AA6G144800 AALP_AA6G145300 AALP_AA6G145900 AALP_AA6G146500 AALP_AA6G148400 AALP_AA6G148600 AALP_AA6G148700 AALP_AA6G148900 AALP_AA6G149000 AALP_AA6G150000 AALP_AA6G151400 AALP_AA6G151800 AALP_AA6G152600 AALP_AA6G153000 AALP_AA6G154900 AALP_AA6G155900 AALP_AA6G158100 AALP_AA6G158500
AALP_AA6G158700 AALP_AA6G158800 AALP_AA6G158900 AALP_AA6G160000 AALP_AA6G160300 AALP_AA6G160400 AALP_AA6G161600 AALP_AA6G161800 AALP_AA6G162700 AALP_AA6G162800 AALP_AA6G167200 AALP_AA6G167700 AALP_AA6G168200 AALP_AA6G168600 AALP_AA6G170400 AALP_AA6G170900 AALP_AA6G171000 AALP_AA6G171300 AALP_AA6G172000 AALP_AA6G172100 AALP_AA6G173100 AALP_AA6G173800 AALP_AA6G176800 AALP_AA6G180500 AALP_AA6G180600
AALP_AA6G181000 AALP_AA6G181300 AALP_AA6G181600 AALP_AA6G182900 AALP_AA6G183700 AALP_AA6G186100 AALP_AA6G186600 AALP_AA6G186700 AALP_AA6G187500 AALP_AA6G188000 AALP_AA6G188100 AALP_AA6G189600 AALP_AA6G189900 AALP_AA6G190000 AALP_AA6G190900 AALP_AA6G191100 AALP_AA6G191400 AALP_AA6G191600 AALP_AA6G192200 AALP_AA6G192600 AALP_AA6G192800 AALP_AA6G193000 AALP_AA6G193700 AALP_AA6G194000 AALP_AA6G194600
AALP_AA6G197300 AALP_AA6G198700 AALP_AA6G199000 AALP_AA6G200000 AALP_AA6G200100 AALP_AA6G200200 AALP_AA6G201600 AALP_AA6G202200 AALP_AA6G202300 AALP_AA6G203300 AALP_AA6G204700 AALP_AA6G205000 AALP_AA6G205200 AALP_AA6G207600 AALP_AA6G208300 AALP_AA6G209300 AALP_AA6G209500 AALP_AA6G209700 AALP_AA6G210100 AALP_AA6G211100 AALP_AA6G211800 AALP_AA6G212000 AALP_AA6G213200 AALP_AA6G214600 AALP_AA6G214700
AALP_AA6G215100 AALP_AA6G216300 AALP_AA6G218500 AALP_AA6G218700 AALP_AA6G219400 AALP_AA6G219700 AALP_AA6G220500 AALP_AA6G220900 AALP_AA6G223500 AALP_AA6G224000 AALP_AA6G224200 AALP_AA6G224600 AALP_AA6G225000 AALP_AA6G225100 AALP_AA6G227000 AALP_AA6G227500 AALP_AA6G227700 AALP_AA6G229200 AALP_AA6G229500 AALP_AA6G230000 AALP_AA6G231300 AALP_AA6G231700 AALP_AA6G232200 AALP_AA6G232300 AALP_AA6G234700
AALP_AA6G235100 AALP_AA6G236300 AALP_AA6G238000 AALP_AA6G238300 AALP_AA6G240100 AALP_AA6G241000 AALP_AA6G241300 AALP_AA6G242900 AALP_AA6G243000 AALP_AA6G243200 AALP_AA6G243600 AALP_AA6G244900 AALP_AA6G248300 AALP_AA6G249300 AALP_AA6G249400 AALP_AA6G250000 AALP_AA6G250500 AALP_AA6G251400 AALP_AA6G253200 AALP_AA6G253300 AALP_AA6G253900 AALP_AA6G254200 AALP_AA6G255200 AALP_AA6G255300 AALP_AA6G256600
AALP_AA6G256800 AALP_AA6G257300 AALP_AA6G257900 AALP_AA6G258700 AALP_AA6G260600 AALP_AA6G260800 AALP_AA6G261300 AALP_AA6G262900 AALP_AA6G263000 AALP_AA6G263300 AALP_AA6G267800 AALP_AA6G268300 AALP_AA6G269700 AALP_AA6G271400 AALP_AA6G271600 AALP_AA6G272100 AALP_AA6G272200 AALP_AA6G272400 AALP_AA6G272600 AALP_AA6G272900 AALP_AA6G273300 AALP_AA6G273700 AALP_AA6G275000 AALP_AA6G276200 AALP_AA6G278200
AALP_AA6G278400 AALP_AA6G278500 AALP_AA6G280100 AALP_AA6G280200 AALP_AA6G282100 AALP_AA6G282200 AALP_AA6G282900 AALP_AA6G283800 AALP_AA6G283900 AALP_AA6G284000 AALP_AA6G284900 AALP_AA6G285300 AALP_AA6G285400 AALP_AA6G285500 AALP_AA6G285700 AALP_AA6G286800 AALP_AA6G286900 AALP_AA6G287300 AALP_AA6G290200 AALP_AA6G291300 AALP_AA6G292800 AALP_AA6G296000 AALP_AA6G297600 AALP_AA6G298400 AALP_AA6G298900
AALP_AA6G299400 AALP_AA6G301400 AALP_AA6G303400 AALP_AA6G304100 AALP_AA6G304200 AALP_AA6G304600 AALP_AA6G305000 AALP_AA6G305100 AALP_AA6G305700 AALP_AA6G306200 AALP_AA6G307300 AALP_AA6G307500 AALP_AA6G307600 AALP_AA6G307800 AALP_AA6G308600 AALP_AA6G308900 AALP_AA6G309100 AALP_AA6G309200 AALP_AA6G310400 AALP_AA6G310600 AALP_AA6G311400 AALP_AA6G313100 AALP_AA6G313300 AALP_AA6G313600 AALP_AA6G314300
AALP_AA6G316700 AALP_AA6G318500 AALP_AA6G319000 AALP_AA6G319900 AALP_AA6G321000 AALP_AA6G321700 AALP_AA6G321900 AALP_AA6G322300 AALP_AA6G323000 AALP_AA6G323800 AALP_AA6G324100 AALP_AA6G325000 AALP_AA6G325100 AALP_AA6G326000 AALP_AA6G327000 AALP_AA6G329100 AALP_AA6G329500 AALP_AA6G330000 AALP_AA6G330100 AALP_AA6G330300 AALP_AA6G330400 AALP_AA6G330600 AALP_AA6G330700 AALP_AA6G331100 AALP_AA6G331700
AALP_AA6G332700 AALP_AA6G332800 AALP_AA6G333400 AALP_AA6G335100 AALP_AA6G335400 AALP_AA6G336700 AALP_AA6G336900 AALP_AA6G337700 AALP_AA6G337900 AALP_AA6G338300 AALP_AA6G338700 AALP_AA6G339700 AALP_AA6G341100 AALP_AA6G341200 AALP_AA6G341300 AALP_AA6G342500 AALP_AA6G343200 AALP_AA6G343500 AALP_AA6G343700 AALP_AA6G344100 AALP_AA6G344500 AALP_AA6G344600 AALP_AA6G346800 AALP_AA6G347000 AALP_AA6G347600
AALP_AA6G348000 AALP_AA6G348300 AALP_AA6G348500 AALP_AA6G348700 AALP_AA6G350900 AALP_AA6G351300 AALP_AA6G354000 AALP_AA6G354400 AALP_AA6G356000 AALP_AA6G358100 AALP_AA6G358300 AALP_AA6G359200 AALP_AA7G000900 AALP_AA7G001700 AALP_AA7G002200 AALP_AA7G003000 AALP_AA7G003100 AALP_AA7G003300 AALP_AA7G004500 AALP_AA7G005100 AALP_AA7G005500 AALP_AA7G008300 AALP_AA7G008400 AALP_AA7G009600 AALP_AA7G010400
AALP_AA7G012400 AALP_AA7G012500 AALP_AA7G014400 AALP_AA7G016000 AALP_AA7G016800 AALP_AA7G019400 AALP_AA7G021600 AALP_AA7G022300 AALP_AA7G023500 AALP_AA7G024700 AALP_AA7G025800 AALP_AA7G025900 AALP_AA7G029200 AALP_AA7G029700 AALP_AA7G031200 AALP_AA7G032300 AALP_AA7G032900 AALP_AA7G033200 AALP_AA7G033800 AALP_AA7G033900 AALP_AA7G034000 AALP_AA7G034200 AALP_AA7G034700 AALP_AA7G035600 AALP_AA7G036900
AALP_AA7G038000 AALP_AA7G038900 AALP_AA7G039000 AALP_AA7G039800 AALP_AA7G041000 AALP_AA7G041400 AALP_AA7G042100 AALP_AA7G042300 AALP_AA7G042400 AALP_AA7G042600 AALP_AA7G042700 AALP_AA7G043300 AALP_AA7G044300 AALP_AA7G046100 AALP_AA7G046700 AALP_AA7G046800 AALP_AA7G047300 AALP_AA7G047600 AALP_AA7G048300 AALP_AA7G050300 AALP_AA7G050500 AALP_AA7G052300 AALP_AA7G053900 AALP_AA7G054100 AALP_AA7G055200
AALP_AA7G055600 AALP_AA7G056500 AALP_AA7G057500 AALP_AA7G057700 AALP_AA7G057800 AALP_AA7G058400 AALP_AA7G060700 AALP_AA7G060900 AALP_AA7G061000 AALP_AA7G061500 AALP_AA7G062400 AALP_AA7G064000 AALP_AA7G064600 AALP_AA7G065000 AALP_AA7G066000 AALP_AA7G066500 AALP_AA7G068700 AALP_AA7G068800 AALP_AA7G072500 AALP_AA7G073700 AALP_AA7G074100 AALP_AA7G074900 AALP_AA7G075000 AALP_AA7G075400 AALP_AA7G075700
AALP_AA7G075800 AALP_AA7G075900 AALP_AA7G077600 AALP_AA7G079400 AALP_AA7G079500 AALP_AA7G080900 AALP_AA7G081100 AALP_AA7G081300 AALP_AA7G081900 AALP_AA7G082000 AALP_AA7G083000 AALP_AA7G083900 AALP_AA7G084400 AALP_AA7G086700 AALP_AA7G088500 AALP_AA7G090300 AALP_AA7G092200 AALP_AA7G092500 AALP_AA7G093200 AALP_AA7G094100 AALP_AA7G094600 AALP_AA7G095300 AALP_AA7G097100 AALP_AA7G097400 AALP_AA7G097800
AALP_AA7G098000 AALP_AA7G099000 AALP_AA7G099100 AALP_AA7G101200 AALP_AA7G105200 AALP_AA7G106300 AALP_AA7G106400 AALP_AA7G106900 AALP_AA7G107500 AALP_AA7G109400 AALP_AA7G110000 AALP_AA7G112000 AALP_AA7G112200 AALP_AA7G113500 AALP_AA7G114700 AALP_AA7G115800 AALP_AA7G116000 AALP_AA7G117900 AALP_AA7G118200 AALP_AA7G119900 AALP_AA7G123600 AALP_AA7G124400 AALP_AA7G124600 AALP_AA7G125300 AALP_AA7G125700
AALP_AA7G128200 AALP_AA7G128800 AALP_AA7G129200 AALP_AA7G129800 AALP_AA7G131000 AALP_AA7G131100 AALP_AA7G132600 AALP_AA7G132900 AALP_AA7G133300 AALP_AA7G133800 AALP_AA7G135600 AALP_AA7G136100 AALP_AA7G136400 AALP_AA7G136600 AALP_AA7G141000 AALP_AA7G141100 AALP_AA7G141600 AALP_AA7G142200 AALP_AA7G142500 AALP_AA7G143800 AALP_AA7G146400 AALP_AA7G146900 AALP_AA7G147000 AALP_AA7G148100 AALP_AA7G148200
AALP_AA7G149000 AALP_AA7G149200 AALP_AA7G149400 AALP_AA7G150200 AALP_AA7G150400 AALP_AA7G150500 AALP_AA7G150600 AALP_AA7G151400 AALP_AA7G151600 AALP_AA7G153100 AALP_AA7G154300 AALP_AA7G154500 AALP_AA7G156700 AALP_AA7G157200 AALP_AA7G157400 AALP_AA7G158500 AALP_AA7G158600 AALP_AA7G159700 AALP_AA7G159800 AALP_AA7G160300 AALP_AA7G162000 AALP_AA7G162500 AALP_AA7G162900 AALP_AA7G163400 AALP_AA7G163500
AALP_AA7G164200 AALP_AA7G165800 AALP_AA7G166300 AALP_AA7G167200 AALP_AA7G167700 AALP_AA7G170800 AALP_AA7G170900 AALP_AA7G171100 AALP_AA7G172200 AALP_AA7G172600 AALP_AA7G173700 AALP_AA7G174300 AALP_AA7G175100 AALP_AA7G176200 AALP_AA7G177100 AALP_AA7G177600 AALP_AA7G177900 AALP_AA7G178100 AALP_AA7G178800 AALP_AA7G179400 AALP_AA7G182800 AALP_AA7G183200 AALP_AA7G184200 AALP_AA7G184300 AALP_AA7G184900
AALP_AA7G188400 AALP_AA7G189100 AALP_AA7G189400 AALP_AA7G190100 AALP_AA7G191000 AALP_AA7G191100 AALP_AA7G191300 AALP_AA7G192400 AALP_AA7G192900 AALP_AA7G193000 AALP_AA7G194300 AALP_AA7G195000 AALP_AA7G200100 AALP_AA7G200400 AALP_AA7G202000 AALP_AA7G202700 AALP_AA7G206500 AALP_AA7G206900 AALP_AA7G207400 AALP_AA7G207800 AALP_AA7G208000 AALP_AA7G209400 AALP_AA7G209500 AALP_AA7G209600 AALP_AA7G210000
AALP_AA7G210200 AALP_AA7G210500 AALP_AA7G211200 AALP_AA7G211300 AALP_AA7G213100 AALP_AA7G213800 AALP_AA7G215700 AALP_AA7G215900 AALP_AA7G217300 AALP_AA7G218700 AALP_AA7G219600 AALP_AA7G221300 AALP_AA7G221400 AALP_AA7G221500 AALP_AA7G222100 AALP_AA7G222500 AALP_AA7G222900 AALP_AA7G223000 AALP_AA7G223200 AALP_AA7G223800 AALP_AA7G225400 AALP_AA7G229100 AALP_AA7G230700 AALP_AA7G232000 AALP_AA7G232200
AALP_AA7G233600 AALP_AA7G234300 AALP_AA7G235100 AALP_AA7G237900 AALP_AA7G239800 AALP_AA7G240100 AALP_AA7G240600 AALP_AA7G241600 AALP_AA7G241700 AALP_AA7G241800 AALP_AA7G243000 AALP_AA7G244000 AALP_AA7G245100 AALP_AA7G245700 AALP_AA7G248800 AALP_AA7G249300 AALP_AA7G250800 AALP_AA7G251500 AALP_AA7G253200 AALP_AA7G253700 AALP_AA7G254400 AALP_AA7G254500 AALP_AA7G256800 AALP_AA7G257500 AALP_AA7G258700
AALP_AA7G260300 AALP_AA7G262400 AALP_AA7G264500 AALP_AA7G264700 AALP_AA7G264900 AALP_AA7G265600 AALP_AA7G265900 AALP_AA7G266700 AALP_AA7G268500 AALP_AA7G268800 AALP_AA7G268900 AALP_AA7G269300 AALP_AA7G270100 AALP_AA7G271000 AALP_AA7G271700 AALP_AA7G274400 AALP_AA7G274900 AALP_AA7G275200 AALP_AA7G275700 AALP_AA7G276800 AALP_AA7G279200 AALP_AA7G279500 AALP_AA7G279900 AALP_AA8G000400 AALP_AA8G003900
AALP_AA8G004400 AALP_AA8G004700 AALP_AA8G005500 AALP_AA8G006600 AALP_AA8G007800 AALP_AA8G009100 AALP_AA8G010200 AALP_AA8G010400 AALP_AA8G010500 AALP_AA8G010600 AALP_AA8G010800 AALP_AA8G010900 AALP_AA8G012300 AALP_AA8G013700 AALP_AA8G014600 AALP_AA8G015800 AALP_AA8G017600 AALP_AA8G021100 AALP_AA8G023400 AALP_AA8G023600 AALP_AA8G023700 AALP_AA8G024300 AALP_AA8G024400 AALP_AA8G024500 AALP_AA8G027300
AALP_AA8G028400 AALP_AA8G030200 AALP_AA8G030600 AALP_AA8G031500 AALP_AA8G032700 AALP_AA8G033100 AALP_AA8G033600 AALP_AA8G033900 AALP_AA8G037900 AALP_AA8G039300 AALP_AA8G043200 AALP_AA8G043500 AALP_AA8G043600 AALP_AA8G045000 AALP_AA8G046300 AALP_AA8G049400 AALP_AA8G049500 AALP_AA8G050700 AALP_AA8G050800 AALP_AA8G050900 AALP_AA8G051500 AALP_AA8G052400 AALP_AA8G052800 AALP_AA8G052900 AALP_AA8G053800
AALP_AA8G054100 AALP_AA8G054200 AALP_AA8G054300 AALP_AA8G056500 AALP_AA8G057100 AALP_AA8G057900 AALP_AA8G058500 AALP_AA8G059000 AALP_AA8G059300 AALP_AA8G059700 AALP_AA8G060000 AALP_AA8G060400 AALP_AA8G060600 AALP_AA8G060800 AALP_AA8G061100 AALP_AA8G065900 AALP_AA8G066500 AALP_AA8G068200 AALP_AA8G069500 AALP_AA8G069700 AALP_AA8G070200 AALP_AA8G070700 AALP_AA8G072500 AALP_AA8G073000 AALP_AA8G073400
AALP_AA8G074700 AALP_AA8G075600 AALP_AA8G076400 AALP_AA8G077100 AALP_AA8G077600 AALP_AA8G077800 AALP_AA8G078000 AALP_AA8G078200 AALP_AA8G078800 AALP_AA8G078900 AALP_AA8G079000 AALP_AA8G079100 AALP_AA8G080000 AALP_AA8G080600 AALP_AA8G083400 AALP_AA8G083700 AALP_AA8G084400 AALP_AA8G084700 AALP_AA8G084800 AALP_AA8G084900 AALP_AA8G086300 AALP_AA8G087000 AALP_AA8G087700 AALP_AA8G088500 AALP_AA8G089000
AALP_AA8G090700 AALP_AA8G091300 AALP_AA8G092200 AALP_AA8G093700 AALP_AA8G093900 AALP_AA8G094300 AALP_AA8G094400 AALP_AA8G096000 AALP_AA8G096800 AALP_AA8G097800 AALP_AA8G098000 AALP_AA8G098800 AALP_AA8G100100 AALP_AA8G103300 AALP_AA8G104400 AALP_AA8G105100 AALP_AA8G105900 AALP_AA8G106700 AALP_AA8G107100 AALP_AA8G109600 AALP_AA8G110600 AALP_AA8G110900 AALP_AA8G113100 AALP_AA8G113600 AALP_AA8G114200
AALP_AA8G114400 AALP_AA8G117700 AALP_AA8G118200 AALP_AA8G119200 AALP_AA8G119500 AALP_AA8G121200 AALP_AA8G122500 AALP_AA8G122900 AALP_AA8G123700 AALP_AA8G126000 AALP_AA8G126800 AALP_AA8G128600 AALP_AA8G130200 AALP_AA8G130600 AALP_AA8G131500 AALP_AA8G133700 AALP_AA8G134500 AALP_AA8G134600 AALP_AA8G136000 AALP_AA8G136100 AALP_AA8G136200 AALP_AA8G136400 AALP_AA8G138700 AALP_AA8G139700 AALP_AA8G139800
AALP_AA8G139900 AALP_AA8G142700 AALP_AA8G143000 AALP_AA8G143800 AALP_AA8G144200 AALP_AA8G144500 AALP_AA8G148100 AALP_AA8G149100 AALP_AA8G149600 AALP_AA8G150000 AALP_AA8G150300 AALP_AA8G150900 AALP_AA8G153100 AALP_AA8G153400 AALP_AA8G154600 AALP_AA8G154800 AALP_AA8G155400 AALP_AA8G157100 AALP_AA8G158800 AALP_AA8G160000 AALP_AA8G160200 AALP_AA8G161900 AALP_AA8G162400 AALP_AA8G162700 AALP_AA8G163200
AALP_AA8G164800 AALP_AA8G167900 AALP_AA8G169100 AALP_AA8G169800 AALP_AA8G170200 AALP_AA8G170600 AALP_AA8G170800 AALP_AA8G171300 AALP_AA8G173200 AALP_AA8G174400 AALP_AA8G174500 AALP_AA8G175000 AALP_AA8G177000 AALP_AA8G177300 AALP_AA8G178700 AALP_AA8G179600 AALP_AA8G180300 AALP_AA8G181000 AALP_AA8G183200 AALP_AA8G184000 AALP_AA8G184100 AALP_AA8G184200 AALP_AA8G184800 AALP_AA8G186200 AALP_AA8G186500
AALP_AA8G187000 AALP_AA8G189000 AALP_AA8G189100 AALP_AA8G189300 AALP_AA8G191800 AALP_AA8G192300 AALP_AA8G192900 AALP_AA8G193000 AALP_AA8G195100 AALP_AA8G196400 AALP_AA8G198100 AALP_AA8G198300 AALP_AA8G199100 AALP_AA8G199200 AALP_AA8G199300 AALP_AA8G200600 AALP_AA8G201000 AALP_AA8G201500 AALP_AA8G201600 AALP_AA8G201800 AALP_AA8G201900 AALP_AA8G202000 AALP_AA8G203200 AALP_AA8G204400 AALP_AA8G205000
AALP_AA8G205900 AALP_AA8G206300 AALP_AA8G206400 AALP_AA8G206800 AALP_AA8G207700 AALP_AA8G208000 AALP_AA8G208500 AALP_AA8G208900 AALP_AA8G209700 AALP_AA8G210300 AALP_AA8G211100 AALP_AA8G213100 AALP_AA8G214300 AALP_AA8G215300 AALP_AA8G215700 AALP_AA8G216200 AALP_AA8G217000 AALP_AA8G217600 AALP_AA8G218300 AALP_AA8G223400 AALP_AA8G224500 AALP_AA8G225400 AALP_AA8G225800 AALP_AA8G228500 AALP_AA8G229200
AALP_AA8G230000 AALP_AA8G230900 AALP_AA8G232500 AALP_AA8G232800 AALP_AA8G233500 AALP_AA8G233700 AALP_AA8G234600 AALP_AA8G235700 AALP_AA8G236000 AALP_AA8G236300 AALP_AA8G238000 AALP_AA8G238700 AALP_AA8G242100 AALP_AA8G242600 AALP_AA8G243300 AALP_AA8G243700 AALP_AA8G243800 AALP_AA8G245900 AALP_AA8G247500 AALP_AA8G250500 AALP_AA8G251000 AALP_AA8G251400 AALP_AA8G253300 AALP_AA8G254100 AALP_AA8G255800
AALP_AA8G257200 AALP_AA8G257900 AALP_AA8G259700 AALP_AA8G260200 AALP_AA8G261300 AALP_AA8G261400 AALP_AA8G261700 AALP_AA8G262100 AALP_AA8G263100 AALP_AA8G263200 AALP_AA8G263300 AALP_AA8G263900 AALP_AA8G265600 AALP_AA8G266400 AALP_AA8G267500 AALP_AA8G267600 AALP_AA8G267900 AALP_AA8G268900 AALP_AA8G271400 AALP_AA8G271900 AALP_AA8G272200 AALP_AA8G273100 AALP_AA8G274700 AALP_AA8G275100 AALP_AA8G275200
AALP_AA8G276400 AALP_AA8G278200 AALP_AA8G278300 AALP_AA8G279000 AALP_AA8G279300 AALP_AA8G279900 AALP_AA8G280500 AALP_AA8G280800 AALP_AA8G281700 AALP_AA8G281800 AALP_AA8G283200 AALP_AA8G283400 AALP_AA8G283600 AALP_AA8G283800 AALP_AA8G285000 AALP_AA8G285200 AALP_AA8G287200 AALP_AA8G288000 AALP_AA8G288400 AALP_AA8G288500 AALP_AA8G288800 AALP_AA8G291800 AALP_AA8G292400 AALP_AA8G292500 AALP_AA8G293000
AALP_AA8G293300 AALP_AA8G294000 AALP_AA8G294200 AALP_AA8G294500 AALP_AA8G294700 AALP_AA8G294800 AALP_AA8G294900 AALP_AA8G295100 AALP_AA8G295300 AALP_AA8G296200 AALP_AA8G296300 AALP_AA8G296500 AALP_AA8G296800 AALP_AA8G297100 AALP_AA8G299000 AALP_AA8G299100 AALP_AA8G300100 AALP_AA8G300400 AALP_AA8G302000 AALP_AA8G302200 AALP_AA8G302300 AALP_AA8G303700 AALP_AA8G304200 AALP_AA8G305800 AALP_AA8G306400
AALP_AA8G307800 AALP_AA8G309700 AALP_AA8G309800 AALP_AA8G310200 AALP_AA8G310800 AALP_AA8G311400 AALP_AA8G312800 AALP_AA8G314300 AALP_AA8G314600 AALP_AA8G314800 AALP_AA8G315800 AALP_AA8G316500 AALP_AA8G316700 AALP_AA8G317600 AALP_AA8G317900 AALP_AA8G318400 AALP_AA8G318500 AALP_AA8G318700 AALP_AA8G320600 AALP_AA8G320700 AALP_AA8G321500 AALP_AA8G322900 AALP_AA8G323900 AALP_AA8G324000 AALP_AA8G324900
AALP_AA8G325800 AALP_AA8G326300 AALP_AA8G326400 AALP_AA8G326800 AALP_AA8G326900 AALP_AA8G327300 AALP_AA8G327400 AALP_AA8G328100 AALP_AA8G328200 AALP_AA8G330400 AALP_AA8G331100 AALP_AA8G332100 AALP_AA8G338100 AALP_AA8G338600 AALP_AA8G338800 AALP_AA8G339300 AALP_AA8G339700 AALP_AA8G340000 AALP_AA8G340200 AALP_AA8G341700 AALP_AA8G341900 AALP_AA8G342900 AALP_AA8G346600 AALP_AA8G347300 AALP_AA8G349900
AALP_AA8G350900 AALP_AA8G351600 AALP_AA8G351900 AALP_AA8G352700 AALP_AA8G353600 AALP_AA8G353900 AALP_AA8G354100 AALP_AA8G356300 AALP_AA8G357000 AALP_AA8G357700 AALP_AA8G358400 AALP_AA8G358900 AALP_AA8G359300 AALP_AA8G360100 AALP_AA8G360900 AALP_AA8G361000 AALP_AA8G361700 AALP_AA8G362100 AALP_AA8G362400 AALP_AA8G362700 AALP_AA8G364100 AALP_AA8G367000 AALP_AA8G367400 AALP_AA8G368700 AALP_AA8G368900
AALP_AA8G369200 AALP_AA8G369300 AALP_AA8G370100 AALP_AA8G371700 AALP_AA8G371800 AALP_AA8G372600 AALP_AA8G373400 AALP_AA8G373500 AALP_AA8G373600 AALP_AA8G374200 AALP_AA8G374600 AALP_AA8G376700 AALP_AA8G380200 AALP_AA8G380600 AALP_AA8G381500 AALP_AA8G382300 AALP_AA8G382600 AALP_AA8G384900 AALP_AA8G385100 AALP_AA8G386900 AALP_AA8G387300 AALP_AA8G388900 AALP_AA8G389000 AALP_AA8G393300 AALP_AA8G393400
AALP_AA8G394300 AALP_AA8G394500 AALP_AA8G396200 AALP_AA8G397600 AALP_AA8G398700 AALP_AA8G399000 AALP_AA8G399200 AALP_AA8G401400 AALP_AA8G402600 AALP_AA8G402700 AALP_AA8G403900 AALP_AA8G405200 AALP_AA8G408200 AALP_AA8G409100 AALP_AA8G409200 AALP_AA8G410900 AALP_AA8G414300 AALP_AA8G414900 AALP_AA8G417800 AALP_AA8G418300 AALP_AA8G418400 AALP_AA8G419300 AALP_AA8G419900 AALP_AA8G420400 AALP_AA8G421000
AALP_AA8G421100 AALP_AA8G421300 AALP_AA8G421500 AALP_AA8G422400 AALP_AA8G424600 AALP_AA8G427800 AALP_AA8G428000 AALP_AA8G428200 AALP_AA8G429800 AALP_AA8G429900 AALP_AA8G430200 AALP_AA8G430500 AALP_AA8G430600 AALP_AA8G431500 AALP_AA8G432800 AALP_AA8G432900 AALP_AA8G433000 AALP_AA8G433200 AALP_AA8G433400 AALP_AA8G434700 AALP_AA8G435700 AALP_AA8G436500 AALP_AA8G439200 AALP_AA8G439300 AALP_AA8G439400
AALP_AA8G440400 AALP_AA8G441100 AALP_AA8G441500 AALP_AA8G442900 AALP_AA8G443100 AALP_AA8G444800 AALP_AA8G447900 AALP_AA8G448900 AALP_AA8G449300 AALP_AA8G449700 AALP_AA8G450600 AALP_AA8G451400 AALP_AA8G451500 AALP_AA8G451900 AALP_AA8G452600 AALP_AA8G452800 AALP_AA8G453200 AALP_AA8G454900 AALP_AA8G456500 AALP_AA8G456600 AALP_AA8G457500 AALP_AA8G458100 AALP_AA8G458500 AALP_AA8G459600 AALP_AA8G460100
AALP_AA8G460400 AALP_AA8G460700 AALP_AA8G460800 AALP_AA8G461300 AALP_AA8G461600 AALP_AA8G462200 AALP_AA8G463300 AALP_AA8G464100 AALP_AA8G464500 AALP_AA8G464600 AALP_AA8G464900 AALP_AA8G466800 AALP_AA8G468500 AALP_AA8G468600 AALP_AA8G468700 AALP_AA8G471900 AALP_AA8G472100 AALP_AA8G472200 AALP_AA8G473000 AALP_AA8G474000 AALP_AA8G474100 AALP_AA8G474500 AALP_AA8G475000 AALP_AA8G475400 AALP_AA8G475500
AALP_AA8G476100 AALP_AA8G476500 AALP_AA8G478100 AALP_AA8G478400 AALP_AA8G483900 AALP_AA8G484000 AALP_AA8G484200 AALP_AA8G484400 AALP_AA8G487300 AALP_AA8G489000 AALP_AA8G489900 AALP_AA8G490700 AALP_AA8G492500 AALP_AA8G493000 AALP_AA8G493500 AALP_AA8G494900 AALP_AA8G495400 AALP_AA8G495600 AALP_AA8G496000 AALP_AA8G496100 AALP_AA8G497400 AALP_AA8G498900 AALP_AA8G502900 AALP_AA8G503000 AALP_AA8G503100
AALP_AA8G503600 AALP_AA8G504700 AALP_AA8G504900 AALP_AA8G505700 AALP_AA8G506300 AALP_AA8G506900 AALP_AA8G508200 AALP_AA8G508700 AALP_AA8G508900 AALP_AA8G509100 AALP_AA8G509300 AALP_AA8G509600 AALP_AA8G511200 AALP_AA8G511500 AALP_AA8G511600 AALP_AA8G511900 AALP_AA8G513000 AALP_AA8G513100 AALP_AA8G513700 AALP_AA8G514000 AALP_AA8G515200 AALP_AA8G515500 AALP_AAs38924U000200 AALP_AAs39112U000100 AALP_AAs39140U001000
AALP_AAs39279U000100 AALP_AAs39707U000100 AALP_AAs40229U000100 AALP_AAs40358U000100 AALP_AAs40498U000700 AALP_AAs40498U000900 AALP_AAs40503U000400 AALP_AAs40503U000500 AALP_AAs40579U000100 AALP_AAs40836U000400 AALP_AAs40983U000100 AALP_AAs41097U000200 AALP_AAs41118U000100 AALP_AAs41122U000100 AALP_AAs41153U000100 AALP_AAs41754U000100 AALP_AAs41798U000200 AALP_AAs41929U000300 AALP_AAs42001U000100 AALP_AAs42262U000200 AALP_AAs42262U000400 AALP_AAs42301U000500 AALP_AAs42393U000300 AALP_AAs42393U000400 AALP_AAs42556U000200
AALP_AAs42556U000300 AALP_AAs42556U000700 AALP_AAs42641U000100 AALP_AAs42834U000100 AALP_AAs43016U000100 AALP_AAs43134U000100 AALP_AAs43197U000100 AALP_AAs43214U000100 AALP_AAs43675U000200 AALP_AAs43689U000100 AALP_AAs44053U000200 AALP_AAs44202U000100 AALP_AAs44256U000300 AALP_AAs44435U000100 AALP_AAs44563U000100 AALP_AAs44640U000100 AALP_AAs44826U000200 AALP_AAs45023U000300 AALP_AAs45229U000100 AALP_AAs45459U000100 AALP_AAs45790U000200 AALP_AAs45875U000100 AALP_AAs45999U001600 AALP_AAs46094U000100 AALP_AAs46094U000200
AALP_AAs46094U000300 AALP_AAs46213U000800 AALP_AAs46247U000100 AALP_AAs46356U000100 AALP_AAs46448U000100 AALP_AAs46475U000100 AALP_AAs46508U000100 AALP_AAs46524U000300 AALP_AAs46578U000300 AALP_AAs46730U000100 AALP_AAs46780U000200 AALP_AAs47043U000100 AALP_AAs47067U000300 AALP_AAs47157U000100 AALP_AAs47157U000200 AALP_AAs47157U000300 AALP_AAs47265U000200 AALP_AAs47270U000200 AALP_AAs47289U000700 AALP_AAs47492U000100 AALP_AAs47660U000100 AALP_AAs47914U000100 AALP_AAs48021U000200 AALP_AAs48252U000800 AALP_AAs48252U001000
AALP_AAs48274U000100 AALP_AAs48356U000600 AALP_AAs48490U000100 AALP_AAs48765U000400 AALP_AAs48794U000100 AALP_AAs48794U000200 AALP_AAs49008U000200 AALP_AAs49011U000100 AALP_AAs49046U000100 AALP_AAs49083U000200 AALP_AAs49292U000100 AALP_AAs50016U000300 AALP_AAs50181U000100 AALP_AAs50253U001000 AALP_AAs50448U000400 AALP_AAs50616U000200 AALP_AAs50640U000100 AALP_AAs50735U000900 AALP_AAs50848U000100 AALP_AAs50902U000100 AALP_AAs50902U000600 AALP_AAs50914U000200 AALP_AAs51042U000100 AALP_AAs51165U000100 AALP_AAs51224U000100
AALP_AAs51321U000500 AALP_AAs51321U000600 AALP_AAs51353U000200 AALP_AAs51720U000300 AALP_AAs51720U000400 AALP_AAs51720U000500 AALP_AAs51909U000300 AALP_AAs52006U000400 AALP_AAs52075U000300 AALP_AAs52520U000200 AALP_AAs52747U000100 AALP_AAs52895U000200 AALP_AAs53426U000100 AALP_AAs53499U000200 AALP_AAs53620U000200 AALP_AAs53917U000100 AALP_AAs54397U000100 AALP_AAs54771U000100 AALP_AAs55026U000700 AALP_AAs55143U000200 AALP_AAs55242U000300 AALP_AAs55270U000100 AALP_AAs55560U001600 AALP_AAs55566U000100 AALP_AAs55578U000200
AALP_AAs55592U000100 AALP_AAs55656U000100 AALP_AAs55729U000100 AALP_AAs55729U000200 AALP_AAs55754U000100 AALP_AAs55843U000200 AALP_AAs56345U000100 AALP_AAs56774U000100 AALP_AAs57304U000300 AALP_AAs58011U000100 AALP_AAs58048U000500 AALP_AAs58154U000200 AALP_AAs58461U000200 AALP_AAs58618U000100 AALP_AAs58682U000100 AALP_AAs58988U000100 AALP_AAs59301U000100 AALP_AAs59400U000600 AALP_AAs59482U000400 AALP_AAs59482U000500 AALP_AAs59668U000200 AALP_AAs59823U000400 AALP_AAs59867U000100 AALP_AAs60063U000100 AALP_AAs60086U000200
AALP_AAs60089U000300 AALP_AAs60089U000500 AALP_AAs60132U000100 AALP_AAs60258U000100 AALP_AAs60313U000100 AALP_AAs60350U000100 AALP_AAs60678U000100 AALP_AAs60715U000400 AALP_AAs60715U001100 AALP_AAs60861U000100 AALP_AAs60861U000200 AALP_AAs60861U000400 AALP_AAs60890U000300 AALP_AAs61219U000100 AALP_AAs61386U000100 AALP_AAs61471U000100 AALP_AAs61551U000100 AALP_AAs61600U000100 AALP_AAs62032U000100 AALP_AAs62136U000100 AALP_AAs62283U000100 AALP_AAs62283U000200 AALP_AAs62422U000100 AALP_AAs62458U000100 AALP_AAs62519U000300
AALP_AAs62659U000200 AALP_AAs62908U000100 AALP_AAs62920U000300 AALP_AAs63106U000100 AALP_AAs63255U000100 AALP_AAs63571U000600 AALP_AAs63758U000100 AALP_AAs63758U000200 AALP_AAs64066U000400 AALP_AAs64218U000100 AALP_AAs64483U000200 AALP_AAs64569U000300 AALP_AAs64694U000600 AALP_AAs64740U000100 AALP_AAs65172U000200 AALP_AAs65349U000100 AALP_AAs65364U000100 AALP_AAs65394U000300 AALP_AAs65482U000100 AALP_AAs65522U000100 AALP_AAs65781U000100 AALP_AAs65865U000100 AALP_AAs65882U000100 AALP_AAs65934U000300 AALP_AAs65934U001100
AALP_AAs66355U000100 AALP_AAs66564U000100 AALP_AAs66709U000100 AALP_AAs66786U000100 AALP_AAs66813U000100 AALP_AAs66884U000200 AALP_AAs66939U000100 AALP_AAs67063U000100 AALP_AAs67164U000100 AALP_AAs67435U000500 AALP_AAs67532U000200 AALP_AAs67532U000700 AALP_AAs67532U001300 AALP_AAs67539U000400 AALP_AAs67722U000200 AALP_AAs67745U000200 AALP_AAs67825U000100 AALP_AAs67875U000300 AALP_AAs67888U000100 AALP_AAs68076U000200 AALP_AAs68481U000100 AALP_AAs68488U000400 AALP_AAs68615U000100 AALP_AAs68702U000100 AALP_AAs68745U000300
AALP_AAs68745U000500 AALP_AAs69126U000100 AALP_AAs69156U000100 AALP_AAs69390U000100 AALP_AAs69415U000100 AALP_AAs69602U000300 AALP_AAs69640U000100 AALP_AAs69642U000100 AALP_AAs70005U000100 AALP_AAs70065U000200 AALP_AAs70229U000100 AALP_AAs70484U000100 AALP_AAs70484U000200 AALP_AAs70636U000500 AALP_AAs70657U000200 AALP_AAs70921U000100 AALP_AAs71080U000100 AALP_AAs71129U000100 AALP_AAs71314U000100 AALP_AAs71535U000400 AALP_AAs71746U000200 AALP_AAs71746U000500 AALP_AAs71746U000600 AALP_AAs71746U000700 AALP_AAs71746U000800
AALP_AAs71861U000100 AALP_AAs72290U000100 AALP_AAs72314U000400 AALP_AAs72347U000100 AALP_AAs72696U000100 AALP_AAs72868U000100 AALP_AAs72951U000100 AALP_AAs73148U000200 AALP_AAs73229U000100 AALP_AAs73230U000200 AALP_AAs74008U000300 AALP_AAs74022U000100 AALP_AAs74153U000300 AALP_AAs74350U000500 AALP_AAs74635U001000 AALP_AAs74635U001100 AALP_AAs74635U001200 AALP_AAs74768U000100 AALP_AAs74839U000500 AALP_AAs74839U000600 MED20 MLO PSD2 SPL2 SPL7
